Organism: Cannabis sativa Purple Kush
Source: Csativa_pkCyc enzyme list, placed on PMN pathways by enzyme name (computationally predicted pathway/genome database)

Reaction steps:
1. D-ribulose 5-phosphate => aldehydo-D-arabinose 5-phosphate (EC 5.3.1.13)
   enzyme: D-arabinose 5-phosphate isomerase, encoded by PK22525.1, PK26929.1
2. aldehydo-D-arabinose 5-phosphate <=> D-arabinofuranose 5-phosphate (spontaneous)
3. D-arabinofuranose 5-phosphate + H2O + phosphoenolpyruvate => 3-deoxy-D-manno-octulosonate 8-phosphate + phosphate (EC 2.5.1.55)
   enzyme: 3-deoxy-D-manno-octulosonate 8-phosphate synthase, encoded by PK16603.1
4. 3-deoxy-D-manno-octulosonate 8-phosphate + H2O => 3-deoxy-α-D-manno-2-octulosonate + phosphate (EC 3.1.3.45)
   no enzyme is linked to this step in the database
5. 3-deoxy-α-D-manno-2-octulosonate + CTP => CMP-3-deoxy-β-D-manno-octulosonate + diphosphate (EC 2.7.7.38)
   enzyme: 3-deoxy-manno-octulosonate cytidylyltransferase, encoded by PK21243.1

Genes (4): PK22525.1, PK26929.1, PK16603.1, PK21243.1

Pathway name: CMP-3-deoxy-D-manno-octulosonate biosynthesis

Identifier: PWY-1269
Synonyms: CMP-Kdo biosynthesis I
Pathway class: CMP-3-deoxy-D-manno-octulosonate Biosynthesis
Linked pathways: CMP-3-deoxy-β-D-manno-octulosonate -> Kdo transfer to lipid IVA I
Evidence in the reference record: experimental

Summary (from the reference record of this pathway):
This pathway is almost identical to CMP-KDO biosynthesis II (from D-arabinose 5-phosphate), were it not for the first step (D-arabinose 5-phosphate ← D-ribulose 5-phosphate) which has not been shown to exist in plants yet. The existence of a potential arabinose 5-phosphate isomerase has however been postulated, and a gene sharing sequence homology with the E. coli gene (kdsD) encoding this enzyme has been brought forward [PMID 15070398].
